Pathway: Cysteine and methionine metabolism - Mycobacterium avium 104
KEGG pathway mav00270
Organism: Mycobacterium avium 104 (Prokaryotes > Bacteria > Actinomycetota > Mycobacterium)
Projected from a reference pathway through KEGG orthologs, so not all of it need apply to this organism.
Class: Metabolism > Amino acid metabolism

Cysteine and methionine are sulfur-containing amino acids. Cysteine is synthesized from serine through different pathways in different organism groups. In bacteria and plants, cysteine is converted from serine (via acetylserine) by transfer of hydrogen sulfide. In animals, methionine-derived homocysteine is used as sulfur source and its condensation product with serine (cystathionine) is converted to cysteine. Cysteine is metabolized to pyruvate in multiple routes. Methionine is an essential amino acid, which animals cannot synthesize. In bacteria and plants, methionine is synthesized from aspartate. S-Adenosylmethionine (SAM), synthesized from methionine and ATP, is a methyl group donor in many important transfer reactions including DNA methylation for regulation of gene expression. SAM may also be used to regenerate methionine in the methionine salvage pathway.

Methionine biosynthesis, aspartate => homoserine => methionine (module M00017, complete in this genome)
Step 1: L-Aspartate => 4-Phospho-L-aspartate. ATP + L-Aspartate <=> ADP + 4-Phospho-L-aspartate (R00480, EC 2.7.2.4). Catalysed by aspartate kinase: MAV_0393.
Step 2: 4-Phospho-L-aspartate => L-Aspartate 4-semialdehyde. L-Aspartate 4-semialdehyde + Orthophosphate + NADP+ <=> 4-Phospho-L-aspartate + NADPH + H+ (R02291, EC 1.2.1.11). Catalysed by aspartate-semialdehyde dehydrogenase: asd (MAV_0394).
Step 3: L-Aspartate 4-semialdehyde <=> L-Homoserine. L-Homoserine + NAD+ <=> L-Aspartate 4-semialdehyde + NADH + H+ (R01773, EC 1.1.1.3). Catalysed by homoserine dehydrogenase: MAV_1509. Alternatively: L-Homoserine + NADP+ <=> L-Aspartate 4-semialdehyde + NADPH + H+ (R01775, EC 1.1.1.3). Catalysed by homoserine dehydrogenase: MAV_1509.
Step 4: L-Homoserine <=> O-Succinyl-L-homoserine. Succinyl-CoA + L-Homoserine <=> CoA + O-Succinyl-L-homoserine (R01777, EC 2.3.1.46). Catalysed by homoserine O-acetyltransferase/O-succinyltransferase: metX (MAV_4316).
Step 5: O-Succinyl-L-homoserine => L-Cystathionine. O-Succinyl-L-homoserine + L-Cysteine <=> L-Cystathionine + Succinate (R03260, EC 2.5.1.48). Catalysed by cystathionine gamma-synthase: MAV_1203.
Step 6: From the product of step 3: L-Homoserine => O-Phospho-L-homoserine. ATP + L-Homoserine <=> ADP + O-Phospho-L-homoserine (R01771, EC 2.7.1.39). Catalysed by homoserine kinase: thrB (MAV_1511).
Step 7: O-Phospho-L-homoserine => L-Cystathionine. Reaction R13363. No gene is listed for this step.
Step 8: L-Cystathionine => L-Homocysteine. L-Cystathionine + H2O <=> L-Homocysteine + Ammonia + Pyruvate (R01286, EC 4.4.1.13). Catalysed by cysteine-S-conjugate beta-lyase: MAV_2132.
Step 9: L-Homocysteine => L-Methionine. 5-Methyltetrahydrofolate + L-Homocysteine <=> Tetrahydrofolate + L-Methionine (R00946, EC 2.1.1.13). Catalysed by 5-methyltetrahydrofolate--homocysteine methyltransferase: metH (MAV_2379). Alternatively: 5-Methyltetrahydropteroyltri-L-glutamate + L-Homocysteine <=> Tetrahydropteroyltri-L-glutamate + L-Methionine (R04405, EC 2.1.1.14). Catalysed by 5-methyltetrahydropteroyltriglutamate--homocysteine methyltransferase: metE (MAV_1262).

Cysteine biosynthesis, serine => cysteine (module M00021, complete in this genome)
Step 1: L-Serine <=> O-Acetyl-L-serine. L-Serine + Acetyl-CoA <=> O-Acetyl-L-serine + CoA (R00586, EC 2.3.1.30). Catalysed by serine O-acetyltransferase: cysE (MAV_2051).
Step 2: O-Acetyl-L-serine + Hydrogen sulfide => L-Cysteine. O-Acetyl-L-serine + Hydrogen sulfide <=> L-Cysteine + Acetate (R00897, EC 2.5.1.47). Catalysed by cysteine synthase: MAV_0444, cysK (MAV_2052).

Cysteine biosynthesis, homocysteine + serine => cysteine (module M00338, complete in this genome)
Step 1: L-Serine + L-Homocysteine => L-Cystathionine. L-Serine + L-Homocysteine <=> L-Cystathionine + H2O (R01290, EC 4.2.1.22). Catalysed by cystathionine beta-synthase: MAV_1201.
Step 2: L-Cystathionine <=> L-Cysteine. L-Cystathionine + H2O <=> L-Cysteine + Ammonia + 2-Oxobutanoate (R01001, EC 4.4.1.1). Catalysed by cystathionine gamma-lyase: MAV_3867.

Methionine degradation (module M00035, partly present)
Step 1: L-Methionine => S-Adenosyl-L-methionine. Orthophosphate + Diphosphate + S-Adenosyl-L-methionine <=> ATP + L-Methionine + H2O (R00177, EC 2.5.1.6). Catalysed by S-adenosylmethionine synthetase: metK (MAV_3382).
Step 2: S-Adenosyl-L-methionine => S-Adenosyl-L-homocysteine. Reaction R04858. No gene is listed for this step.
Step 3: S-Adenosyl-L-homocysteine => L-Homocysteine. S-Adenosyl-L-homocysteine + H2O <=> Adenosine + L-Homocysteine (R00192, EC 3.13.2.1). Catalysed by adenosylhomocysteinase: ahcY (MAV_4211).
Step 4: L-Serine + L-Homocysteine => L-Cystathionine. Reaction R01290 (MAV_1201), as in step 1 of module M00338.

Further reactions
  S-Adenosylmethioninamine => 5'-Methylthioadenosine. S-Adenosylmethioninamine + Putrescine <=> 5'-Methylthioadenosine + Spermidine (R01920, EC 2.5.1.16). Catalysed by spermidine synthase: MAV_3480.
  5'-Methylthioadenosine => S-Methyl-5-thio-D-ribose 1-phosphate. 5'-Methylthioadenosine + Orthophosphate <=> Adenine + S-Methyl-5-thio-D-ribose 1-phosphate (R01402, EC 2.4.2.28). Catalysed by 5'-methylthioadenosine phosphorylase: mtaP (MAV_4610); purine-nucleoside/S-methyl-5'-thioadenosine phosphorylase / adenosine deaminase: MAV_2341.
  Methanethiol => L-Methionine. O-Acetyl-L-homoserine + Methanethiol <=> L-Methionine + Acetate (R00651, EC 2.5.1.49). Catalysed by O-acetylhomoserine (thiol)-lyase: MAV_4315.
  L-Homocysteine => L-Methionine. S-Methyl-L-methionine + L-Homocysteine <=> 2 L-Methionine (R11063, EC 2.1.1.10). Catalysed by homocysteine S-methyltransferase: MAV_1715.
  L-Homoserine => O-Acetyl-L-homoserine. Acetyl-CoA + L-Homoserine <=> CoA + O-Acetyl-L-homoserine (R01776, EC 2.3.1.31). Catalysed by homoserine O-acetyltransferase/O-succinyltransferase: metX.
  O-Acetyl-L-homoserine => L-Homocysteine. O-Acetyl-L-homoserine + Hydrogen sulfide <=> L-Homocysteine + Acetate (R01287, EC 2.5.1.49). Catalysed by O-acetylhomoserine (thiol)-lyase: MAV_4315.
  O-Acetyl-L-homoserine => L-Homocysteine. O-Acetyl-L-homoserine + Thiosulfate + Thioredoxin + H+ <=> L-Homocysteine + Sulfite + Thioredoxin disulfide + Acetate (R02026). Catalysed by cystathionine gamma-synthase: MAV_1203; O-acetylhomoserine (thiol)-lyase: MAV_4315.
  O-Acetyl-L-homoserine => L-Cystathionine. O-Acetyl-L-homoserine + L-Cysteine <=> L-Cystathionine + Acetate (R03217, EC 2.5.1.48). Catalysed by cystathionine gamma-synthase: MAV_1203.
  O-Succinyl-L-homoserine => 2-Oxobutanoate. O-Succinyl-L-homoserine + H2O <=> 2-Oxobutanoate + Succinate + Ammonia (R00999, EC 2.5.1.48). Catalysed by cystathionine gamma-synthase: MAV_1203.
  2-Oxobutanoate <=> (S)-2-Aminobutanoate. (S)-2-Aminobutanoate + 2-Oxoglutarate <=> 2-Oxobutanoate + L-Glutamate (R10991, EC 2.6.1.42). Catalysed by branched-chain amino acid aminotransferase: ilvE (MAV_2281).
  (S)-2-Aminobutanoate => gamma-L-Glutamyl-L-2-aminobutyrate. ATP + L-Glutamate + (S)-2-Aminobutanoate <=> ADP + Orthophosphate + gamma-L-Glutamyl-L-2-aminobutyrate (R10993, EC 6.3.2.2). Catalysed by glutamate---cysteine ligase: MAV_0399.
  O-Succinyl-L-homoserine => L-Homocysteine. O-Succinyl-L-homoserine + Hydrogen sulfide <=> L-Homocysteine + Succinate (R01288, EC 2.5.1.48, 2.5.1.-). Catalysed by cystathionine gamma-synthase: MAV_1203; O-succinylhomoserine sulfhydrylase: metZ (MAV_4773).
  L-Cysteine <=> Pyruvate. L-Cysteine + H2O <=> Hydrogen sulfide + Pyruvate + Ammonia (R00782, EC 4.4.1.1, 4.4.1.13). Catalysed by cystathionine gamma-lyase: MAV_3867; cysteine-S-conjugate beta-lyase: MAV_2132.
  Mercaptopyruvate => Pyruvate. Mercaptopyruvate + Thioredoxin <=> Hydrogen sulfide + Pyruvate + Thioredoxin disulfide (R03105, EC 2.8.1.2). Catalysed by thiosulfate/3-mercaptopyruvate sulfurtransferase: MAV_0756, MAV_2142, MAV_4253.
  L-Cystine => Thiocysteine. L-Cystine + H2O <=> Pyruvate + Ammonia + Thiocysteine (R02408, EC 4.4.1.1, 4.4.1.13). Catalysed by cystathionine gamma-lyase: MAV_3867; cysteine-S-conjugate beta-lyase: MAV_2132.
  O-Phospho-L-serine <=> 3-Phosphonooxypyruvate. O-Phospho-L-serine + 2-Oxoglutarate <=> 3-Phosphonooxypyruvate + L-Glutamate (R04173, EC 2.6.1.52). Catalysed by phosphoserine aminotransferase: MAV_1012.
  3-Phosphonooxypyruvate <=> 3-Phospho-D-glycerate. 3-Phospho-D-glycerate + NAD+ <=> 3-Phosphonooxypyruvate + NADH + H+ (R01513, EC 1.1.1.95). Catalysed by D-3-phosphoglycerate dehydrogenase / 2-oxoglutarate reductase: serA (MAV_3847), MAV_4438.
  O-Phospho-L-serine => L-Cysteine. O-Phospho-L-serine + Hydrogen sulfide <=> L-Cysteine + Orthophosphate (R07274, EC 2.5.1.47). Catalysed by cysteine synthase: MAV_0444, cysK.
  (2R)-3-Sulfolactate <=> 3-Sulfopyruvate. (2R)-3-Sulfolactate + NAD+ <=> 3-Sulfopyruvate + NADH + H+ (R07136, EC 1.1.1.37). Catalysed by malate dehydrogenase: MAV_1380.

Compounds on the reference map, across all species
S-Adenosyl-L-methionine; S-Adenosyl-L-homocysteine; Pyruvate; L-Alanine; L-Aspartate; Glutathione; Sulfate; L-Serine; L-Methionine; Sulfite; L-Cysteine; 2-Oxobutanoate; L-Homocysteine; 5'-Methylthioadenosine; 3-Phospho-D-glycerate; L-Homoserine; Hydrogen sulfide; Methanethiol; L-Aspartate 4-semialdehyde; L-Cystine; L-Cysteate; 3-Sulfino-L-alanine; D-Cysteine; Mercaptopyruvate; O-Acetyl-L-serine; O-Phospho-L-serine; O-Acetyl-L-homoserine; O-Phospho-L-homoserine; O-Succinyl-L-homoserine; S-Adenosylmethioninamine; 4-Methylthio-2-oxobutanoic acid; 1-Aminocyclopropane-1-carboxylate; L-Homocystine; Thiocysteine; Dehydroalanine; L-Cystathionine; (S)-2-Aminobutanoate; L-Methionine S-oxide; 4-Phospho-L-aspartate; 5-Methylthio-D-ribose; N-Formylmethionine; 3-Phosphonooxypyruvate; S-Inosyl-L-homocysteine; S-Ribosyl-L-homocysteine; S-Methyl-5-thio-D-ribose 1-phosphate; S-Methyl-5-thio-D-ribulose 1-phosphate; Nicotianamine; Aminoacyl-L-methionine; S-Glutathionyl-L-cysteine; 3-Sulfinylpyruvate; 3-Sulfopyruvate; 3-Mercaptolactate; S-Sulfo-L-cysteine; Ethylene; 3-(Methylthio)propanoate; Sulfur dioxide; 1-Deoxy-D-xylulose 5-phosphate; HSO3-; (S)-3-Sulfolactate; (2R)-3-Sulfolactate; 1,2-Dihydroxy-5-(methylthio)pent-1-en-3-one; 2,3-Diketo-5-methylthiopentyl-1-phosphate; 2-Hydroxy-3-keto-5-methylthiopentenyl-1-phosphate; N-Acyl-L-homoserine lactone; 5'-S-Methyl-5'-thioinosine; gamma-L-Glutamyl-L-2-aminobutyrate; Ophthalmate; S-Methyl-1-thio-D-xylulose 5-phosphate

Modules complete in this genome
  Cysteine biosynthesis, serine => cysteine (M00021)
  Cysteine biosynthesis, homocysteine + serine => cysteine (M00338)
  Methionine biosynthesis, aspartate => homoserine => methionine (M00017)

Related pathways
  Glycolysis / Gluconeogenesis; Alanine, aspartate and glutamate metabolism; Glycine, serine and threonine metabolism; Valine, leucine and isoleucine biosynthesis; Taurine and hypotaurine metabolism; Glutathione metabolism; Pyruvate metabolism; Propanoate metabolism; Pantothenate and CoA biosynthesis; Terpenoid backbone biosynthesis; Sulfur metabolism
